Pathway: Thiamine metabolism - Deinococcus sonorensis
KEGG pathway dsc00730
Organism: Deinococcus sonorensis (Prokaryotes > Bacteria > Deinococcota > Deinococcus)
The steps and any description are KEGG's general ones. This genome's genes are matched to them by orthology.
Only part of this genome's gene assignments is listed here.
Class: Metabolism > Metabolism of cofactors and vitamins

[Reactions]
  Thiamin monophosphate => Thiamine. Thiamin monophosphate + H2O <=> Thiamine + Orthophosphate (R02135, EC 3.1.3.100). Catalysed by ribosome biogenesis GTPase / thiamine phosphate phosphatase: rsgA (ABOD76_21540).
  Thiamin diphosphate => Thiamin monophosphate. Thiamin diphosphate + H2O <=> Thiamin monophosphate + Orthophosphate (R00615, EC 3.6.1.-). Catalysed by ribosome biogenesis GTPase / thiamine phosphate phosphatase: rsgA.
  D-Glyceraldehyde 3-phosphate + Pyruvate => 1-Deoxy-D-xylulose 5-phosphate. Pyruvate + D-Glyceraldehyde 3-phosphate <=> 1-Deoxy-D-xylulose 5-phosphate + CO2 (R05636, EC 2.2.1.7). Catalysed by 1-deoxy-D-xylulose-5-phosphate synthase: dxs (ABOD76_17140).
